plastoquinol-9 biosynthesis I

Organism: Zea mays CML69
Source: MaizeGDB_E2P2_CML69 E2P2 pathway table (computationally predicted pathway/genome database)

Reactions in order:
1. 3-(4-hydroxyphenyl)pyruvate + dioxygen => CO2 + homogentisate (EC 1.13.11.27; 4-HYDROXYPHENYLPYRUVATE-DIOXYGENASE-RXN)
   enzyme: 4-hydroxyphenylpyruvate dioxygenase, encoded by Zm00020ab235840, Zm00020ab308890
2. all-trans-nonaprenyl diphosphate + homogentisate + H+ => 2-methyl-6-all-trans-nonaprenyl-1,4-benzoquinol + CO2 + diphosphate (EC 2.5.1.117; RXN-2761)
   enzyme: homogentisate solanesyltransferase, encoded by Zm00020ab094530, Zm00020ab108220, Zm00020ab207470, Zm00020ab248390, Zm00020ab249990, Zm00020ab275630, Zm00020ab429060
3. S-adenosyl-L-methionine + 2-methyl-6-all-trans-nonaprenyl-1,4-benzoquinol => plastoquinol-9 + S-adenosyl-L-homocysteine + H+ (EC 2.1.1.295; RXN-2762)
   enzyme: 2-methyl-6-phytyl-1,4-hydroquinone methyltransferase, encoded by Zm00020ab032100

Genes (10): Zm00020ab235840, Zm00020ab308890, Zm00020ab094530, Zm00020ab108220, Zm00020ab207470, Zm00020ab248390, Zm00020ab249990, Zm00020ab275630, Zm00020ab429060, Zm00020ab032100

Identifier: PWY-1581
Synonyms: plastoquinone biosynthesis I; plastoquinone-9 biosynthesis I; plastoquinol biosynthesis I
Pathway class: Plastoquinol Biosynthesis
Evidence in the reference record: computational, experimental
References: PMID 11959123, 20400515

Summary (from the reference record of this pathway):
Plastoquinone, like ubiquinone, is a benzoquinone electron carrier. Plastoquinone is a member of the photosynthetic electron transport chain and is also a cofactor involved in the desaturation of phytoene in the synthesis of carotenoid, a photosynthetic pigment. It is found in higher plants, cyanobacteria and red, brown and green algae. Plastoquinone was isolated originally in in 1946 from alfalfa, but was not identified at the time. It was rediscovered in 1959 and its structure described in the same year (see [PMID 7022156]). The pathway for the biosynthesis of plastoquinone in plants starts with 3-(4-hydroxyphenyl)pyruvate, which is converted to homogentisate. homogentisate is a branching point in the formation of plastoquinones and tocopherols. The committed step in plastoquinone biosynthesis is condensation of homogentisate and all-trans-nonaprenyl diphosphate, which is catalyzed by homogentisate solanyltransferase. A different enzyme (homogentisate phytyltransferase) catalyzes the condensation of homogentisate with phytyl diphosphate, the committed step for biosynthesis of tocopherols (see vitamin E biosynthesis (tocopherols)). There is some indication that the pathway for plastoquinone biosynthesis in cyanobacteria may be different than that of plants. Inactivation of the cyanobacterial MONOMER-13901, which catalyzes the conversion of 3-(4-hydroxyphenyl)pyruvate to homogentisate, while abolishing tocopherol biosynthesis, had no effect on the synthesis of plastoquinone [PMID 12123828]. This finding suggests that plastoquinone may be synthesized in cyanobacteria by a different pathway. However, such an alternative pathway has not been described.
